MapMan bin: Photosynthesis > photophosphorylation > photosystem II > PS-II complex > component PsbW
Species: Glycine max
Database: MapMan bin assignment (PLAZA 5.0)
Identifier: 1.1.1.2.11
Parent bin: Photosynthesis > photophosphorylation > photosystem II > PS-II complex

Genes assigned to this bin (4):
LOC100305788, LOC100306223, LOC100499815, LOC100526966
